N(7)-methylguanine-tRNA biosynthesis in Acinetobacter boissieri

Class: tRNA modification. Proteins placed by automatic annotation (unreviewed entries).

Member: tRNA (guanine(46)-N(7))-methyltransferase (EC 2.1.1.33). Genes: trmB (SAMN05421733_102187, A0A1G6GTD5)
  guanosine(46) in tRNA + S-adenosyl-L-methionine = N(7)-methylguanosine(46) in tRNA + S-adenosyl-L-homocysteine [RHEA:42708]
